Organism: Rhodohalobacter mucosus. Proteins placed by automatic annotation (unreviewed entries).

Sub-pathway: L-serine from 3-phospho-D-glycerate
Step 1 of 3: phosphoglycerate dehydrogenase (EC 1.1.1.95); 2-oxoglutarate reductase (EC 1.1.1.399). Genes: DDZ15_11905 (A0A316TMP9)
  (2R)-3-phosphoglycerate + NAD(+) = 3-phosphooxypyruvate + NADH + H(+) [RHEA:12641]
  (R)-2-hydroxyglutarate + NAD(+) = 2-oxoglutarate + NADH + H(+) [RHEA:49612]
Step 2 of 3: phosphoserine transaminase (EC 2.6.1.52). Genes: serC (DDZ15_05690, A0A316U1G1)
  O-phospho-L-serine + 2-oxoglutarate = 3-phosphooxypyruvate + L-glutamate [RHEA:14329]
  4-(phosphooxy)-L-threonine + 2-oxoglutarate = (R)-3-hydroxy-2-oxo-4-phosphooxybutanoate + L-glutamate [RHEA:16573]

Pathway: L-serine biosynthesis (amino-acid biosynthesis) in Rhodohalobacter mucosus.
